Pathway: Bacterial chemotaxis - Burkholderia pyrrocinia
KEGG pathway bpyr02030
Organism: Burkholderia pyrrocinia (Prokaryotes > Bacteria > Betaproteobacteria > Burkholderia)
Derived from the reference map by orthology, which does not show that the pathway is active here.
Class: Cellular Processes > Cell motility

## Interactions and regulation (reference wiring, genes placed by orthology)
  Key: -> activation, -| inhibition, => induced expression, =| repressed expression, --- binding, -+- dissociation, ..> indirect effect, -/- lost interaction, ... state change.
  ABD05_06895 [cheA]/ABD05_30175 [cheA] -> ABD05_06890 [cheY]/ABD05_06925 [cheY]/ABD05_30155 [cheY]; ABD05_06920 [cheB] (phosphorylation)
  ABD05_06920 [cheB] -> ABD05_04210 [mcp] group (ABD05_04210 [mcp], ABD05_10465 [mcp], ABD05_12665 [mcp], ABD05_13040 [mcp], ABD05_18000 [mcp], ABD05_23795 [mcp], ABD05_25595 [mcp], ABD05_26750 [mcp], ABD05_26770 [mcp], ABD05_28075 [mcp], ABD05_28625 [mcp], ABD05_29060 [mcp], ABD05_33280 [mcp], ABD05_33325 [mcp], ABD05_06905 [tsr], ABD05_13850 [tsr], ABD05_22230 [tsr], ABD05_26670 [tsr], ABD05_33955 [tsr]); ABD05_22770 [aer] (demethylation, inhibition)
  ABD05_22770 [aer] -> the complex of ABD05_06900 [cheW]/ABD05_26765 [cheW] + ABD05_06895 [cheA]/ABD05_30175 [cheA]
  ABD05_04210 [mcp] group -> the complex of ABD05_06900 [cheW]/ABD05_26765 [cheW] + ABD05_06895 [cheA]/ABD05_30175 [cheA]
  ABD05_06890 [cheY]/ABD05_06925 [cheY]/ABD05_30155 [cheY] ..> the complex of ABD05_06240 [fliN] + fliM + fliG
  ABD05_06890 [cheY]/ABD05_06925 [cheY]/ABD05_30155 [cheY] -+- ABD05_21455 [cheC]
  ABD05_21455 [cheC] --- ABD05_06915 [cheD]
  ABD05_06915 [cheD] -> ABD05_04210 [mcp] group; ABD05_22770 [aer]
  the complex of ABD05_06240 [fliN] + fliM + fliG ..> the complex of ABD05_06880 [motA]/ABD05_18010 [motA] + ABD05_06885 [motB]/ABD05_18005 [motB]
  ABD05_06910 [cheR] -> ABD05_04210 [mcp] group; ABD05_22770 [aer] (methylation, inhibition)
  ABD05_06930 [cheZ] -| ABD05_06890 [cheY]/ABD05_06925 [cheY]/ABD05_30155 [cheY] (dephosphorylation)
  ABD05_06240 [fliN] -| ABD05_06890 [cheY]/ABD05_06925 [cheY]/ABD05_30155 [cheY] (dephosphorylation)
  D-Ribose -> ABD05_13500 [rbsB] group (ABD05_13500 [rbsB], ABD05_13825 [rbsB], ABD05_24185 [rbsB], ABD05_25610 [rbsB], ABD05_33350 [rbsB])
  Dipeptide -> ABD05_04660 [dppA]/ABD05_05265 [dppA]/ABD05_16580 [dppA]
  Serine -> ABD05_06905 [tsr] group (ABD05_06905 [tsr], ABD05_13850 [tsr], ABD05_22230 [tsr], ABD05_26670 [tsr], ABD05_33955 [tsr])
  ABD05_06905 [tsr] group -> the complex of ABD05_06900 [cheW]/ABD05_26765 [cheW] + ABD05_06895 [cheA]/ABD05_30175 [cheA]

## Genes
  ABD05_04210: membrane protein [K03406]
  ABD05_10465: chemotaxis protein [K03406]
  ABD05_12665: chemotaxis protein [K03406]
  ABD05_13040: chemotaxis protein [K03406]
  ABD05_18000: chemotaxis protein [K03406]
  ABD05_23795: chemotaxis protein [K03406]
  ABD05_25595: membrane protein [K03406]
  ABD05_26750: chemotaxis protein [K03406]
  ABD05_26770: chemotaxis protein [K03406]
  ABD05_28075: chemotaxis protein [K03406]
  ABD05_28625: chemotaxis protein [K03406]
  ABD05_29060: chemotaxis protein [K03406]
  ABD05_33280: chemotaxis protein [K03406]
  ABD05_33325: chemotaxis protein [K03406]
  ABD05_06905: chemotaxis protein [K05874]
  ABD05_13850: membrane protein [K05874]
  ABD05_22230: chemotaxis protein [K05874]
  ABD05_26670: membrane protein [K05874]
  ABD05_33955: chemotaxis protein [K05874]
  ABD05_22770: aerotaxis receptor Aer [K03776]
  ABD05_13500: ABC transporter [K10439]
  ABD05_13825: LacI family transcriptional regulator [K10439]
  ABD05_24185: LacI family transcriptional regulator [K10439]
  ABD05_25610: LacI family transcriptional regulator [K10439]
  ABD05_33350: LacI family transcriptional regulator [K10439]
  ABD05_04660: peptide ABC transporter substrate-binding protein [K12368]
  ABD05_05265: peptide ABC transporter substrate-binding protein [K12368]
  ABD05_16580: peptide ABC transporter substrate-binding protein [K12368]
  ABD05_06895: chemotaxis protein CheA [K03407; EC 2.7.13.3]
  ABD05_30175: chemotaxis protein CheA [K03407; EC 2.7.13.3]
  ABD05_06900: chemotaxis protein CheW [K03408]
  ABD05_26765: hypothetical protein [K03408]
  ABD05_06890: chemotaxis protein CheY [K03413]
  ABD05_06925: chemotaxis protein CheY [K03413]
  ABD05_30155: chemotaxis protein CheY [K03413]
  ABD05_21455: chemotaxis protein [K03410]
  ABD05_06930: chemotaxis protein CheZ [K03414]
  ABD05_06920: chemotaxis protein [K03412; EC 3.1.1.61, 3.5.1.44]
  ABD05_06915: chemotaxis protein CheD [K03411; EC 3.5.1.44]
  ABD05_06910: chemotaxis protein CheR [K00575; EC 2.1.1.80]
  fliG (ABD05_05370): flagellar motor switch protein G [K02410]
  fliM (ABD05_06245): flagellar motor switch protein FliM [K02416]
  ABD05_06240: flagellar motor switch protein FliN [K02417]
  ABD05_06880: flagellar motor protein MotA [K02556]
  ABD05_18010: flagellar motor protein MotA [K02556]
  ABD05_06885: flagellar motor protein MotB [K02557]
  ABD05_18005: motility protein B [K02557]
